Organism: Brassica napus

Inferred computationally, by protein orthology, from the curated rice pathway; names of forms and residue numbers follow that pathway's proteins.

Steps:

Step 1: chlorophyllide a+phytyl-PP->chlorophyll a+diphosphate
Reaction: chlorophyllide a + phytyl-PP -> chlorophyll a + PPi
Takes place in: plastid stroma
Catalysed by: Homologues of chlorophyll synthetase (LOC_OS05G28200.1), chlorophyll synthetase activity (EC 2.5.1.62)
Where:
  phytyl-PP = (E)-3,7,11,15-tetramethylhexadec-2-en-1-yl diphosphate
  Homologues of chlorophyll synthetase (LOC_OS05G28200.1) = any of LOC106367679, LOC106437912, LOC106402842, LOC106349059

Members (4): LOC106349059, LOC106367679, LOC106402842, LOC106437912

These steps make up the pathway: Chlorophyll a biosynthesis I
Plant Reactome R-BNA-1119412

Part of: Cofactor biosyntheses